A KEGG organism pathway
Organism: Streptomyces flavofungini (Prokaryotes > Bacteria > Actinomycetota > Streptomyces)
Projected from a reference pathway through KEGG orthologs, so not all of it need apply to this organism.

## Reactions
  UDP-glucose => UDP-glucuronate. UDP-glucose + H2O + 2 NAD+ <=> UDP-glucuronate + 2 NADH + 2 H+ (R00286, EC 1.1.1.22). Catalysed by UDPglucose 6-dehydrogenase: QUY26_23940.
  Ascorbate => L-Ascorbate 6-phosphate. Protein N(pi)-phospho-L-histidine + Ascorbate <=> Protein histidine + L-Ascorbate 6-phosphate (R07671, EC 2.7.1.194). Catalysed by ascorbate PTS system EIIA or EIIAB component: QUY26_35725; ascorbate PTS system EIIC component: QUY26_35730.
  L-Galactose => L-Galactono-1,4-lactone. L-Galactose + NAD+ <=> L-Galactono-1,4-lactone + NADH + H+ (R07675, EC 1.1.1.122). Catalysed by D-threo-aldose 1-dehydrogenase: QUY26_04470.
  D-Glucuronolactone <=> D-Glucarate. D-Glucuronolactone + NAD+ + 2 H2O <=> D-Glucarate + NADH + H+ (R02957, EC 1.2.1.3). Catalysed by aldehyde dehydrogenase (NAD+): QUY26_14160, QUY26_17055, QUY26_28370, QUY26_32145, QUY26_36430, QUY26_39420.
  D-Glucarate <=> 5-Dehydro-4-deoxy-D-glucarate. D-Glucarate <=> 5-Dehydro-4-deoxy-D-glucarate + H2O (R02752, EC 4.2.1.40). Catalysed by glucarate dehydratase: QUY26_36840.
  5-Dehydro-4-deoxy-D-glucarate <=> 2,5-Dioxopentanoate. 5-Dehydro-4-deoxy-D-glucarate <=> 2,5-Dioxopentanoate + H2O + CO2 (R02279, EC 4.2.1.41). Catalysed by 5-dehydro-4-deoxyglucarate dehydratase: QUY26_30910.
  2,5-Dioxopentanoate <=> 2-Oxoglutarate. 2,5-Dioxopentanoate + NADP+ + H2O <=> 2-Oxoglutarate + NADPH + H+ (R00264, EC 1.2.1.3). Catalysed by aldehyde dehydrogenase (NAD+): QUY26_14160, QUY26_17055, QUY26_28370, QUY26_32145, QUY26_36430, QUY26_39420.
  D-Glucarate <=> 2-Dehydro-3-deoxy-D-glucarate. D-Glucarate <=> 2-Dehydro-3-deoxy-D-glucarate + H2O (R08056, EC 4.2.1.40). Catalysed by glucarate dehydratase: QUY26_36840.
  D-Galacturonate => D-Galactaro-1,5-lactone. D-Galacturonate + NAD+ <=> D-Galactaro-1,5-lactone + NADH + H+ (R10841, EC 1.1.1.203). Catalysed by uronate dehydrogenase: QUY26_30905.

## Compounds on the reference map, across all species
Pyruvate; 2-Oxoglutarate; UDP-glucose; Ascorbate; GDP-mannose; myo-Inositol; UDP-glucuronate; D-Glucuronate; D-Arabinose; D-Xylulose 5-phosphate; L-Arabinose; D-Galacturonate; 2,5-Dioxopentanoate; L-Arabinonate; D-Tagaturonate; UDP-D-galacturonate; 3-Dehydro-L-gulonate; D-Arabinono-1,4-lactone; 5-Dehydro-4-deoxy-D-glucarate; 2-Dehydro-3-deoxy-L-arabinonate; L-Gulonate; D-Glucarate; D-Arabinonate; D-Galactarate; L-Gulono-1,4-lactone; Monodehydroascorbate; L-Ribulose 5-phosphate; L-Arabinono-1,4-lactone; L-Galactono-1,4-lactone; 2-Hydroxy-3-oxopropanoate; Threonate; L-Galactose; GDP-L-galactose; D-Glucuronolactone; beta-D-Glucuronoside; 3-Dehydro-L-threonate; L-xylo-Hexulonolactone; L-Xylulose 5-phosphate; 2-Dehydro-3-deoxy-D-xylonate; 2-Dehydro-3-deoxy-D-glucarate; 1-Phospho-alpha-D-galacturonate; (4R,5S)-4,5,6-Trihydroxy-2,3-dioxohexanoate; D-Glucuronate 1-phosphate; L-Xylonate; L-Lyxonate; Dehydroascorbate; Dehydro-D-arabinono-1,4-lactone; 3-Dehydro-L-gulonate 6-phosphate; L-Gulose; L-Gulose 1-phosphate; GDP-L-gulose; beta-L-Galactose 1-phosphate; L-Galactonate; L-Ascorbate 6-phosphate; D-Galactaro-1,5-lactone; D-Galactaro-1,4-lactone; L-Galactono-1,5-lactone

This pathway is Ascorbate and aldarate metabolism - Streptomyces flavofungini.
KEGG pathway sfp00053
Class: Metabolism > Carbohydrate metabolism

## Related pathways
  Citrate cycle (TCA cycle); Pentose and glucuronate interconversions; Fructose and mannose metabolism; Amino sugar and nucleotide sugar metabolism; Glyoxylate and dicarboxylate metabolism
